Glycolysis in Flavobacterium rivulicola

Class: Carbohydrate degradation. Proteins placed by automatic annotation (unreviewed entries).

Sub-pathway: D-glyceraldehyde 3-phosphate and glycerone phosphate from D-glucose
Step 2 of 4: glucose-6-phosphate isomerase (EC 5.3.1.9). Genes: pgi (HKT18_03255, A0A7Y3R802)
  alpha-D-glucose 6-phosphate = beta-D-fructose 6-phosphate [RHEA:11816]
Step 3 of 4: 6-phosphofructokinase (EC 2.7.1.11). Genes: pfkA (HKT18_08830, A0A7Y3VZ27)
  beta-D-fructose 6-phosphate + ATP = beta-D-fructose 1,6-bisphosphate + ADP + H(+) [RHEA:16109]
Step 4 of 4: fructose-bisphosphate aldolase (EC 4.1.2.13). Genes: fbaA (HKT18_00400, A0A7Y3R673)
  beta-D-fructose 1,6-bisphosphate = D-glyceraldehyde 3-phosphate + dihydroxyacetone phosphate [RHEA:14729]

Sub-pathway: D-glyceraldehyde 3-phosphate from glycerone phosphate
Step 1 of 1: triose-phosphate isomerase (EC 5.3.1.1). Genes: tpiA (HKT18_11350, A0A7Y3VZK6)
  D-glyceraldehyde 3-phosphate = dihydroxyacetone phosphate [RHEA:18585]

Sub-pathway: pyruvate from D-glyceraldehyde 3-phosphate
Step 2 of 5: phosphoglycerate kinase (EC 2.7.2.3). Genes: pgk (HKT18_02585, A0A7Y3R711)
  (2R)-3-phosphoglycerate + ATP = (2R)-3-phospho-glyceroyl phosphate + ADP [RHEA:14801]
Step 3 of 5: phosphoglycerate mutase (2,3-diphosphoglycerate-dependent) (EC 5.4.2.11); phosphoglycerate mutase (2,3-diphosphoglycerate-independent) (EC 5.4.2.12). Genes: gpmI (HKT18_06610, A0A7Y3VYN8)
  (2R)-2-phosphoglycerate = (2R)-3-phosphoglycerate [RHEA:15901]
Step 4 of 5: phosphopyruvate hydratase (EC 4.2.1.11). Genes: eno (HKT18_09760, A0A7Y3R9N7)
  (2R)-2-phosphoglycerate = phosphoenolpyruvate + H2O [RHEA:10164]
Step 5 of 5: pyruvate kinase (EC 2.7.1.40). Genes: pyk (HKT18_03220, A0A7Y3R789)
  pyruvate + ATP = phosphoenolpyruvate + ADP + H(+) [RHEA:18157]
